A KEGG organism pathway
Organism: Streptomyces bathyalis (Prokaryotes > Bacteria > Actinomycetota > Streptomyces)
The steps and any description are KEGG's general ones. This genome's genes are matched to them by orthology.

Reactions
* L-Tryptophan => L-Formylkynurenine. L-Tryptophan + Oxygen <=> L-Formylkynurenine (R00678, EC 1.13.11.11). Catalysed by tryptophan 2,3-dioxygenase: G4Z16_17530.
* 3-Hydroxy-L-kynurenine => 3-Hydroxyanthranilate. 3-Hydroxy-L-kynurenine + H2O <=> 3-Hydroxyanthranilate + L-Alanine (R02668, EC 3.7.1.3). Catalysed by kynureninase: G4Z16_17535.
* 3-Hydroxyanthranilate => Cinnavalininate. 2 3-Hydroxyanthranilate + 4 Oxygen <=> Cinnavalininate + 2 Superoxide + 2 Hydrogen peroxide + 2 H+ (R02670, EC 1.11.1.21). Catalysed by catalase-peroxidase: katG (G4Z16_05760).
* Indole-3-acetaldehyde => Indole-3-acetate. Indole-3-acetaldehyde + NAD+ + H2O <=> Indole-3-acetate + NADH + H+ (R02678, EC 1.2.1.3). Catalysed by aldehyde dehydrogenase (NAD+): G4Z16_01515, G4Z16_11195, G4Z16_13570, G4Z16_27930.
* (Indol-3-yl)acetamide => Indole-3-acetate. (Indol-3-yl)acetamide + H2O <=> Indole-3-acetate + Ammonia (R03096, EC 3.5.1.4). Catalysed by amidase: G4Z16_02705, G4Z16_11395.
* 3-Indoleacetonitrile => (Indol-3-yl)acetamide. (Indol-3-yl)acetamide <=> 3-Indoleacetonitrile + H2O (R04020, EC 4.2.1.84). Catalysed by nitrile hydratase subunit alpha: G4Z16_26480.
* L-Formylkynurenine => Formylanthranilate. L-Formylkynurenine + H2O <=> Formylanthranilate + L-Alanine (R03936, EC 3.7.1.3). Catalysed by kynureninase: G4Z16_17535.
* L-Kynurenine => Anthranilate. L-Kynurenine + H2O <=> Anthranilate + L-Alanine (R00987, EC 3.7.1.3). Catalysed by kynureninase: G4Z16_17535.
* 2-Oxoadipate => Glutaryl-CoA. 2-Oxoadipate + CoA + NAD+ <=> Glutaryl-CoA + CO2 + NADH + H+ (R01933, EC 1.2.1.-). Catalysed by dihydrolipoyl dehydrogenase: lpdA (G4Z16_25795); 2-oxoglutarate dehydrogenase E2 component (dihydrolipoamide succinyltransferase): G4Z16_23935.
* Glutaryl-CoA => Crotonoyl-CoA. Glutaryl-CoA + Electron-transferring flavoprotein <=> Crotonoyl-CoA + Reduced electron-transferring flavoprotein + CO2 (R02488, EC 1.3.8.6). Catalysed by glutaryl-CoA dehydrogenase: G4Z16_25575.
* Crotonoyl-CoA => (S)-3-Hydroxybutanoyl-CoA. (S)-3-Hydroxybutanoyl-CoA <=> Crotonoyl-CoA + H2O (R03026, EC 4.2.1.17). Catalysed by enoyl-CoA hydratase: G4Z16_08700; 3-hydroxyacyl-CoA dehydrogenase / enoyl-CoA hydratase / 3-hydroxybutyryl-CoA epimerase: G4Z16_03660.
* (S)-3-Hydroxybutanoyl-CoA => Acetoacetyl-CoA. (S)-3-Hydroxybutanoyl-CoA + NAD+ <=> Acetoacetyl-CoA + NADH + H+ (R01975, EC 1.1.1.35). Catalysed by 3-hydroxyacyl-CoA dehydrogenase / enoyl-CoA hydratase / 3-hydroxybutyryl-CoA epimerase: G4Z16_03660.
* Acetoacetyl-CoA => Acetyl-CoA. 2 Acetyl-CoA <=> CoA + Acetoacetyl-CoA (R00238, EC 2.3.1.9). Catalysed by acetyl-CoA C-acetyltransferase: G4Z16_03200, G4Z16_03665, G4Z16_08945, G4Z16_12700, G4Z16_21225.
* 5-Hydroxyindoleacetaldehyde => 5-Hydroxyindoleacetate. 5-Hydroxyindoleacetaldehyde + NAD+ + H2O <=> 5-Hydroxyindoleacetate + H+ + NADH (R04903, EC 1.2.1.3). Catalysed by aldehyde dehydrogenase (NAD+): G4Z16_01515, G4Z16_11195, G4Z16_13570, G4Z16_27930.

The pathway described above: Tryptophan metabolism - Streptomyces bathyalis
KEGG pathway sbat00380
Class: Metabolism > Amino acid metabolism
